IMP biosynthesis via de novo pathway in Chromobacterium violaceum

Class: Purine metabolism. Proteins placed by automatic annotation (unreviewed entries).

Sub-pathway: IMP from 5-formamido-1-(5-phospho-D-ribosyl)imidazole-4-carboxamide
Step 1 of 1: IMP cyclohydrolase (EC 3.5.4.10); phosphoribosylaminoimidazolecarboxamide formyltransferase (EC 2.1.2.3). Genes: purH (CBW21_01580, A0A202BGQ0)
  IMP + H2O = 5-formamido-1-(5-phospho-D-ribosyl)imidazole-4-carboxamide [RHEA:18445]
  (6R)-10-formyltetrahydrofolate + 5-amino-1-(5-phospho-beta-D-ribosyl)imidazole-4-carboxamide = 5-formamido-1-(5-phospho-D-ribosyl)imidazole-4-carboxamide + (6S)-5,6,7,8-tetrahydrofolate [RHEA:22192]

Sub-pathway: N(1)-(5-phospho-D-ribosyl)glycinamide from 5-phospho-alpha-D-ribose 1-diphosphate
Step 1 of 2: amidophosphoribosyltransferase (EC 2.4.2.14). Genes: purF (CBW21_15110, A0A202B6T9)
  5-phospho-beta-D-ribosylamine + L-glutamate + diphosphate = 5-phospho-alpha-D-ribose 1-diphosphate + L-glutamine + H2O [RHEA:14905]
Step 2 of 2: phosphoribosylamine--glycine ligase (EC 6.3.4.13). Genes: purD (CBW21_01575, A0A202BGP6)
  5-phospho-beta-D-ribosylamine + glycine + ATP = N(1)-(5-phospho-beta-D-ribosyl)glycinamide + ADP + phosphate + H(+) [RHEA:17453]

Sub-pathway: N(2)-formyl-N(1)-(5-phospho-D-ribosyl)glycinamide from N(1)-(5-phospho-D-ribosyl)glycinamide (10-formyl THF route)
Step 1 of 1: phosphoribosylglycinamide formyltransferase 1 (EC 2.1.2.2). Genes: purN (CBW21_07735, A0A1R0MWQ2)
  N(1)-(5-phospho-beta-D-ribosyl)glycinamide + (6R)-10-formyltetrahydrofolate = N(2)-formyl-N(1)-(5-phospho-beta-D-ribosyl)glycinamide + (6S)-5,6,7,8-tetrahydrofolate + H(+) [RHEA:15053]

Sub-pathway: 5-amino-1-(5-phospho-D-ribosyl)imidazole from N(2)-formyl-N(1)-(5-phospho-D-ribosyl)glycinamide
Step 1 of 2: phosphoribosylformylglycinamidine synthase (EC 6.3.5.3). Genes: purL (CBW21_19975, A0A202B3W6)
  N(2)-formyl-N(1)-(5-phospho-beta-D-ribosyl)glycinamide + L-glutamine + ATP + H2O = 2-formamido-N(1)-(5-O-phospho-beta-D-ribosyl)acetamidine + L-glutamate + ADP + phosphate + H(+) [RHEA:17129]
Step 2 of 2: phosphoribosylformylglycinamidine cyclo-ligase (EC 6.3.3.1). Genes: purM (CBW21_07740, A0A1R0MWF1)
  2-formamido-N(1)-(5-O-phospho-beta-D-ribosyl)acetamidine + ATP = 5-amino-1-(5-phospho-beta-D-ribosyl)imidazole + ADP + phosphate + H(+) [RHEA:23032]

Sub-pathway: 5-amino-1-(5-phospho-D-ribosyl)imidazole-4-carboxylate from 5-amino-1-(5-phospho-D-ribosyl)imidazole (N5-CAIR route)
Step 1 of 2: 5-(carboxyamino)imidazole ribonucleotide synthase (EC 6.3.4.18). Genes: purK (CBW21_11765, A0A202B9W7)
  5-amino-1-(5-phospho-beta-D-ribosyl)imidazole + hydrogencarbonate + ATP = 5-carboxyamino-1-(5-phospho-D-ribosyl)imidazole + ADP + phosphate + 2 H(+) [RHEA:19317]
Step 2 of 2: 5-(carboxyamino)imidazole ribonucleotide mutase (EC 5.4.99.18). Genes: purE (CBW21_11770, A0A202B9U4)
  5-carboxyamino-1-(5-phospho-D-ribosyl)imidazole + H(+) = 5-amino-1-(5-phospho-D-ribosyl)imidazole-4-carboxylate [RHEA:13193]

Sub-pathway: 5-amino-1-(5-phospho-D-ribosyl)imidazole-4-carboxamide from 5-amino-1-(5-phospho-D-ribosyl)imidazole-4-carboxylate
Step 1 of 2: phosphoribosylaminoimidazolesuccinocarboxamide synthase (EC 6.3.2.6). Genes: purC (CBW21_11750, A0A202B991)
  5-amino-1-(5-phospho-D-ribosyl)imidazole-4-carboxylate + L-aspartate + ATP = (2S)-2-[5-amino-1-(5-phospho-beta-D-ribosyl)imidazole-4-carboxamido]succinate + ADP + phosphate + 2 H(+) [RHEA:22628]
Step 2 of 2: adenylosuccinate lyase (EC 4.3.2.2). Genes: CBW21_06670 (A0A202BBZ9)
  (2S)-2-[5-amino-1-(5-phospho-beta-D-ribosyl)imidazole-4-carboxamido]succinate = 5-amino-1-(5-phospho-beta-D-ribosyl)imidazole-4-carboxamide + fumarate [RHEA:23920]
  N(6)-(1,2-dicarboxyethyl)-AMP = fumarate + AMP [RHEA:16853]

Sub-pathway: formate from 10-formyl-5,6,7,8-tetrahydrofolate
Step 1 of 1: formyltetrahydrofolate deformylase (EC 3.5.1.10). Genes: purU (CBW21_16370, A0A1R0MFI7)
  (6R)-10-formyltetrahydrofolate + H2O = (6S)-5,6,7,8-tetrahydrofolate + formate + H(+) [RHEA:19833]
